Pathway: Citrate cycle (TCA cycle) - Pseudoalteromonas tetraodonis
KEGG pathway ptd00020
Organism: Pseudoalteromonas tetraodonis (Prokaryotes > Bacteria > other Gammaproteobacteria > Pseudoalteromonas)
Projected from a reference pathway through KEGG orthologs, so not all of it need apply to this organism.
Class: Metabolism > Carbohydrate metabolism

The citrate cycle (TCA cycle, Krebs cycle) is an important aerobic pathway for the final steps of the oxidation of carbohydrates and fatty acids. The cycle starts with acetyl-CoA, the activated form of acetate, derived from glycolysis and pyruvate oxidation for carbohydrates and from beta oxidation of fatty acids. The two-carbon acetyl group in acetyl-CoA is transferred to the four-carbon compound of oxaloacetate to form the six-carbon compound of citrate. In a series of reactions two carbons in citrate are oxidized to CO2 and the reaction pathway supplies NADH for use in the oxidative phosphorylation and other metabolic processes. The pathway also supplies important precursor metabolites including 2-oxoglutarate. At the end of the cycle the remaining four-carbon part is transformed back to oxaloacetate. According to the genome sequence data, many organisms seem to lack genes for the full cycle, but contain genes for specific segments.

## Citrate cycle (TCA cycle, Krebs cycle) (module M00009, complete in this genome)
(1) Acetyl-CoA + Oxaloacetate <=> Citrate. Citrate + CoA <=> Acetyl-CoA + H2O + Oxaloacetate (R00351, EC 2.3.3.1, 2.3.3.5). Catalysed by citrate synthase: gltA (PTET_a1876); 2-methylcitrate synthase: prpC (PTET_a1484).
(2) Citrate <=> Isocitrate. Citrate <=> cis-Aconitate + H2O (R01325, EC 4.2.1.3). Catalysed by aconitate hydratase: acnA (PTET_a0179); aconitate hydratase 2 / 2-methylisocitrate dehydratase: acnB (PTET_a0210), acnB (PTET_a1515). Then: Isocitrate <=> cis-Aconitate + H2O (R01900, EC 4.2.1.3). Catalysed by aconitate hydratase: acnA; aconitate hydratase 2 / 2-methylisocitrate dehydratase: acnB. Alternatively: Citrate <=> Isocitrate (R01324, EC 4.2.1.3). Catalysed by aconitate hydratase: acnA; aconitate hydratase 2 / 2-methylisocitrate dehydratase: acnB.
(3) Isocitrate => 2-Oxoglutarate. Isocitrate + NADP+ <=> Oxalosuccinate + NADPH + H+ (R01899, EC 1.1.1.42). Catalysed by isocitrate dehydrogenase: icd (PTET_a1507), icd (PTET_a1947). Then: Oxalosuccinate <=> 2-Oxoglutarate + CO2 (R00268, EC 1.1.1.42). Catalysed by isocitrate dehydrogenase: icd. Alternatively: Isocitrate + NADP+ <=> 2-Oxoglutarate + CO2 + NADPH + H+ (R00267, EC 1.1.1.42). Catalysed by isocitrate dehydrogenase: icd. Alternatively: Isocitrate + NAD+ <=> 2-Oxoglutarate + CO2 + NADH + H+ (R00709, EC 1.1.1.41). Catalysed by isocitrate dehydrogenase (NAD+): PTET_b0672.
(4) 2-Oxoglutarate + Enzyme N6-(lipoyl)lysine => [Dihydrolipoyllysine-residue succinyltransferase] S-succinyldihydrolipoyllysine. 2-Oxoglutarate + Thiamin diphosphate <=> 3-Carboxy-1-hydroxypropyl-ThPP + CO2 (R00621, EC 1.2.4.2). Catalysed by 2-oxoglutarate dehydrogenase E1 component: sucA (PTET_a1870). Then: 3-Carboxy-1-hydroxypropyl-ThPP + Enzyme N6-(lipoyl)lysine <=> [Dihydrolipoyllysine-residue succinyltransferase] S-succinyldihydrolipoyllysine + Thiamin diphosphate (R03316, EC 1.2.4.2). Catalysed by 2-oxoglutarate dehydrogenase E1 component: sucA. Alternatively: 2-Oxoglutarate + Enzyme N6-(lipoyl)lysine <=> [Dihydrolipoyllysine-residue succinyltransferase] S-succinyldihydrolipoyllysine + CO2 (R01700, EC 1.2.4.2). Catalysed by 2-oxoglutarate dehydrogenase E1 component: sucA.
(5) [Dihydrolipoyllysine-residue succinyltransferase] S-succinyldihydrolipoyllysine <=> Succinyl-CoA + Enzyme N6-(dihydrolipoyl)lysine. Succinyl-CoA + Enzyme N6-(dihydrolipoyl)lysine <=> CoA + [Dihydrolipoyllysine-residue succinyltransferase] S-succinyldihydrolipoyllysine (R02570, EC 2.3.1.61). Catalysed by 2-oxoglutarate dehydrogenase E2 component (dihydrolipoamide succinyltransferase): sucB (PTET_a1869).
(6) Enzyme N6-(dihydrolipoyl)lysine <=> Enzyme N6-(lipoyl)lysine. Enzyme N6-(dihydrolipoyl)lysine + NAD+ <=> Enzyme N6-(lipoyl)lysine + NADH + H+ (R07618, EC 1.8.1.4). Catalysed by dihydrolipoyl dehydrogenase: pdhD (PTET_a2607), pdhD (PTET_a3087).
(7) Succinyl-CoA <=> Succinate. ATP + Succinate + CoA <=> ADP + Orthophosphate + Succinyl-CoA (R00405, EC 6.2.1.5). Catalysed by succinyl-CoA synthetase alpha subunit: sucD (PTET_a1867); succinyl-CoA synthetase beta subunit: sucC (PTET_a1868). Alternatively: Succinyl-CoA + Acetate <=> Acetyl-CoA + Succinate (R10343, EC 2.8.3.18). Catalysed by succinyl-CoA:acetate CoA-transferase: aarC (PTET_a1322).
(8) Succinate <=> Fumarate. Quinone + Succinate <=> Hydroquinone + Fumarate (R02164, EC 1.3.5.1). Catalysed by succinate dehydrogenase flavoprotein subunit: sdhA (PTET_a1872); succinate dehydrogenase iron-sulfur subunit: sdhB (PTET_a1871); succinate dehydrogenase cytochrome b subunit: sdhC (PTET_a1874); succinate dehydrogenase membrane anchor subunit: sdhD (PTET_a1873).
(9) Fumarate <=> (S)-Malate. (S)-Malate <=> Fumarate + H2O (R01082, EC 4.2.1.2). Catalysed by fumarate hydratase, class I: fumA (PTET_a2132); fumarate hydratase, class II: fumC (PTET_a0051).
(10) (S)-Malate <=> Oxaloacetate. (S)-Malate + NAD+ <=> Oxaloacetate + NADH + H+ (R00342, EC 1.1.1.37). Catalysed by malate dehydrogenase: mdh (PTET_a3079).

## Pyruvate oxidation, pyruvate => acetyl-CoA (module M00307, complete in this genome)
(1) Pyruvate + Thiamin diphosphate => 2-(alpha-Hydroxyethyl)thiamine diphosphate. Pyruvate + Thiamin diphosphate <=> 2-(alpha-Hydroxyethyl)thiamine diphosphate + CO2 (R00014, EC 1.2.4.1). Catalysed by pyruvate dehydrogenase E1 component: aceE (PTET_a3093).
(2) 2-(alpha-Hydroxyethyl)thiamine diphosphate + Enzyme N6-(lipoyl)lysine <=> [Dihydrolipoyllysine-residue acetyltransferase] S-acetyldihydrolipoyllysine + Thiamin diphosphate (R03270, EC 1.2.4.1). Catalysed by pyruvate dehydrogenase E1 component: aceE.
(3) [Dihydrolipoyllysine-residue acetyltransferase] S-acetyldihydrolipoyllysine <=> Acetyl-CoA + Enzyme N6-(dihydrolipoyl)lysine. Acetyl-CoA + Enzyme N6-(dihydrolipoyl)lysine <=> CoA + [Dihydrolipoyllysine-residue acetyltransferase] S-acetyldihydrolipoyllysine (R02569, EC 2.3.1.12). Catalysed by pyruvate dehydrogenase E2 component (dihydrolipoyllysine-residue acetyltransferase): pdhC (PTET_a3090).
Alternative to steps 1-3: Pyruvate => Acetyl-CoA. Pyruvate + CoA + NAD+ <=> Acetyl-CoA + CO2 + NADH + H+ (R00209, EC 1.2.1.104). Catalysed by pyruvate dehydrogenase E1 component: aceE; dihydrolipoyl dehydrogenase: pdhD; pyruvate dehydrogenase E2 component (dihydrolipoyllysine-residue acetyltransferase): pdhC.
(4) Enzyme N6-(dihydrolipoyl)lysine <=> Enzyme N6-(lipoyl)lysine. Reaction R07618 (pdhD), as in step 6 of module M00009.

## Further reactions
Oxaloacetate => Phosphoenolpyruvate. ATP + Oxaloacetate <=> ADP + Phosphoenolpyruvate + CO2 (R00341, EC 4.1.1.49). Catalysed by phosphoenolpyruvate carboxykinase (ATP): pckA (PTET_a0780).

## Modules complete in this genome
Citrate cycle, first carbon oxidation, oxaloacetate => 2-oxoglutarate (M00010)
Citrate cycle, second carbon oxidation, 2-oxoglutarate => oxaloacetate (M00011)
Gluconeogenesis, oxaloacetate => fructose-6P (M00003)
Citrate cycle (TCA cycle, Krebs cycle) (M00009)
Pyruvate oxidation, pyruvate => acetyl-CoA (M00307)
Methylcitrate cycle (M00982)
